Pentose phosphate pathway in Varanus komodoensis

Class: Carbohydrate degradation. Proteins placed by automatic annotation (unreviewed entries).

Sub-pathway: D-ribose 5-phosphate from D-ribulose 5-phosphate (non-oxidative stage)
Step 1 of 1: ribose-5-phosphate isomerase (EC 5.3.1.6). Genes: RPIA (A0A8D2IT69)
  aldehydo-D-ribose 5-phosphate = D-ribulose 5-phosphate [RHEA:14657]

Sub-pathway: D-glyceraldehyde 3-phosphate and beta-D-fructose 6-phosphate from D-ribose 5-phosphate and D-xylulose 5-phosphate (non-oxidative stage)
Step 2 of 3: transaldolase (EC 2.2.1.2). Genes: TALDO1 (A0A8D2IW76)
  D-sedoheptulose 7-phosphate + D-glyceraldehyde 3-phosphate = D-erythrose 4-phosphate + beta-D-fructose 6-phosphate [RHEA:17053]

Sub-pathway: D-ribulose 5-phosphate from D-glucose 6-phosphate (oxidative stage)
Step 1 of 3: glucose-6-phosphate dehydrogenase (NADP(+)) (EC 1.1.1.49); glucose-6-phosphate dehydrogenase [NAD(P)(+)] (EC 1.1.1.363). Genes: ENSVKKG00000006338.1 (A0A8D2J3B0)
  D-glucose 6-phosphate + NADP(+) = 6-phospho-D-glucono-1,5-lactone + NADPH + H(+) [RHEA:15841]
Step 2 of 3: 6-phosphogluconolactonase (EC 3.1.1.31). Genes: PGLS (A0A8D2KWP1)
  6-phospho-D-glucono-1,5-lactone + H2O = 6-phospho-D-gluconate + H(+) [RHEA:12556]
Step 3 of 3: phosphogluconate dehydrogenase (NADP(+)-dependent, decarboxylating) (EC 1.1.1.44). Genes: PGD (A0A8D2Q4W8)
  6-phospho-D-gluconate + NADP(+) = D-ribulose 5-phosphate + CO2 + NADPH [RHEA:10116]

Not placed at a step:
Other members. Genes: ENSVKKG00000006416.1 (A0A8D2J3K3)
